Organism: Coniella lustricola. Proteins placed by automatic annotation (unreviewed entries).

Sub-pathway: S-adenosyl-L-methionine from L-methionine
Step 1 of 1: methionine adenosyltransferase (EC 2.5.1.6). Genes: BD289DRAFT_375470 (A0A2T2ZY88)
  L-methionine + ATP + H2O = S-adenosyl-L-methionine + phosphate + diphosphate [RHEA:21080]

Not placed at a step:
Other members. Genes: BD289DRAFT_455151 (A0A2T3A0V1)

Pathway: S-adenosyl-L-methionine biosynthesis (amino-acid biosynthesis) in Coniella lustricola.
